L-leucine biosynthesis in Teichococcus rhizosphaerae

Class: Amino-acid biosynthesis. Proteins placed by automatic annotation (unreviewed entries).

Sub-pathway: L-leucine from 3-methyl-2-oxobutanoate
Step 1 of 4: 2-isopropylmalate synthase (EC 2.3.3.13). Genes: leuA (CR162_03555, A0A2C7AEC3)
  3-methyl-2-oxobutanoate + acetyl-CoA + H2O = (2S)-2-isopropylmalate + CoA + H(+) [RHEA:21524]
Step 2 of 4: 3-isopropylmalate dehydratase (EC 4.2.1.33). Genes: leuD (CR162_14775, A0A2C7A2A9), leuD (CR162_19670, A0A2C7A7B2), leuC (CR162_19675, A0A2C7A862), leuC (CR162_14780, A0A2C7A867)
  (2R,3S)-3-isopropylmalate = (2S)-2-isopropylmalate [RHEA:32287]
Step 3 of 4: 3-isopropylmalate dehydrogenase (EC 1.1.1.85). Genes: leuB (CR162_19665, A0A2C7A856)
  (2R,3S)-3-isopropylmalate + NAD(+) = 4-methyl-2-oxopentanoate + CO2 + NADH [RHEA:32271]
Step 4 of 4: branched-chain-amino-acid transaminase (EC 2.6.1.42). Genes: ilvE (CR162_18010, A0A2C7A7B9)
  L-isoleucine + 2-oxoglutarate = (S)-3-methyl-2-oxopentanoate + L-glutamate [RHEA:24801]
  L-valine + 2-oxoglutarate = 3-methyl-2-oxobutanoate + L-glutamate [RHEA:24813]
  L-leucine + 2-oxoglutarate = 4-methyl-2-oxopentanoate + L-glutamate [RHEA:18321]
